Urea cycle in Ophiobolus disseminans

Class: Nitrogen metabolism. Proteins placed by automatic annotation (unreviewed entries).

Sub-pathway: L-ornithine and urea from L-arginine
Step 1 of 1: arginase (EC 3.5.3.1). Genes: CC86DRAFT_430292 (A0A6A6ZEV2)
  L-arginine + H2O = urea + L-ornithine [RHEA:20569]
